(R,R)-butane-2,3-diol biosynthesis in Streptococcus uberis 0140J

Class: Polyol metabolism. Proteins placed by automatic annotation (unreviewed entries).

Sub-pathway: (R,R)-butane-2,3-diol from pyruvate
Step 2 of 3: acetolactate decarboxylase (EC 4.1.1.5). Genes: aldB (SUB1112, B9DUM6)
  (2S)-2-acetolactate + H(+) = (R)-acetoin + CO2 [RHEA:21580]
